A KEGG organism pathway
Organism: Agrobacterium salinitolerans (Prokaryotes > Bacteria > Alphaproteobacteria > Agrobacterium)
The steps and any description are KEGG's general ones. This genome's genes are matched to them by orthology.
Only part of this genome's gene assignments is listed here.

Reactions:
Selenate => Adenylyl selenate. ATP + Selenate <=> Diphosphate + Adenylyl selenate (R04929, EC 2.7.7.4). Catalysed by sulfate adenylyltransferase subunit 1: cysN (CFBP5507_02240); sulfate adenylyltransferase subunit 2: cysD (CFBP5507_02245).
Selenohomocysteine => L-Selenomethionine. Selenohomocysteine + 5-Methyltetrahydropteroyltri-L-glutamate <=> L-Selenomethionine + Tetrahydropteroyltri-L-glutamate (R09365, EC 2.1.1.13). Catalysed by 5-methyltetrahydrofolate--homocysteine methyltransferase: metH (CFBP5507_09530).
L-Selenomethionine => Selenomethionyl-tRNA(Met). ATP + L-Selenomethionine + tRNA(Met) <=> AMP + Diphosphate + Selenomethionyl-tRNA(Met) (R04773, EC 6.1.1.10). Catalysed by methionyl-tRNA synthetase: metG (CFBP5507_05795).
Selenite => Hydrogen selenide. Hydrogen selenide + 3 NADP+ + 3 H2O <=> Selenite + 3 NADPH + 5 H+ (R03596, EC 1.8.1.9). Catalysed by thioredoxin reductase (NADPH): trxB (CFBP5507_09680).
Methylselenic acid => Methaneselenol. 2 NADPH + 2 H+ + Methylselenic acid <=> 2 NADP+ + 2 H2O + Methaneselenol (R09372, EC 1.8.1.9). Catalysed by thioredoxin reductase (NADPH): trxB.

The pathway described above: Selenocompound metabolism - Agrobacterium salinitolerans
KEGG pathway asal00450
Class: Metabolism > Metabolism of other amino acids
